Organism: Pararhizobium T808, genome GCF_029277445.1 (Alphaproteobacteria); 12 of 12 orthologous groups of one pathway present.

- ArgA, N-acetylglutamate synthase (COG1246; EC 2.3.1.1): PYR65_RS06235 (WP_276120332.1, 113 aa), PYR65_RS10525 (WP_276117923.1, 333 aa), PYR65_RS11110 (WP_276118025.1, 184 aa), PYR65_RS14395 (WP_276118490.1, 152 aa), PYR65_RS15945 (WP_276118670.1, 280 aa)
- ArgJ, Glutamate N-acetyltransferase (ornithine transacetylase) (COG1364; EC 2.3.1.1;EC 2.3.1.35): PYR65_RS07015 (WP_276120445.1, 413 aa)
- ArgB, N-acetylglutamate kinase (COG0548; EC 2.7.2.8): PYR65_RS20465 (WP_060637681.1, 295 aa)
- ArgC, N-acetyl-gamma-glutamylphosphate reductase (COG0002; EC 1.2.1.38): PYR65_RS15475 (WP_276118601.1, 310 aa)
- ArgD, Acetylornithine aminotransferase (COG0160; EC 2.6.1.11): PYR65_RS02245 (WP_276119737.1, 422 aa), PYR65_RS22610 (WP_276121673.1, 974 aa), PYR65_RS22705 (WP_276121689.1, 1017 aa)
- ArgD, Acetylornithine aminotransferase (COG4992; EC 2.6.1.11;EC 2.6.1.17): PYR65_RS03525 (WP_276119918.1, 401 aa), PYR65_RS14360 (WP_156383156.1, 483 aa), PYR65_RS20075 (WP_060636184.1, 399 aa), PYR65_RS29260 (WP_071207794.1, 432 aa)
- ArgE, Acetylornithine deacetylase (COG0624; EC 3.5.1.16): PYR65_RS01120 (WP_276119569.1, 462 aa), PYR65_RS08075 (WP_060639743.1, 417 aa), PYR65_RS09835 (WP_276120838.1, 422 aa), PYR65_RS20565 (WP_276119314.1, 397 aa), PYR65_RS25085 (WP_276121437.1, 417 aa), PYR65_RS29270 (WP_276122397.1, 399 aa), PYR65_RS29305 (WP_276122403.1, 385 aa)
- CarA, Carbamoylphosphate synthase small subunit (COG0505; EC 6.3.5.5): PYR65_RS09260 (WP_276120755.1, 401 aa)
- CarB, Carbamoylphosphate synthase large subunit (COG0458; EC 6.3.5.5): PYR65_RS09215 (WP_060638960.1, 1161 aa), PYR65_RS19775 (WP_276119202.1, 331 aa), PYR65_RS23780 (WP_276121224.1, 389 aa)
- ArgF, Ornithine carbamoyltransferase (COG0078; EC 2.1.3.3): PYR65_RS20070 (WP_060636183.1, 305 aa)
- ArgG, Argininosuccinate synthase (COG0137; EC 6.3.4.5): PYR65_RS02675 (WP_060638654.1, 405 aa)
- ArgH, Argininosuccinate lyase (COG0165; EC 4.3.2.1): PYR65_RS06895 (WP_276120430.1, 467 aa)

Pathway or system: Arginine biosynthesis.
